Inositol phosphate metabolism - Antennarius striatus (striated frogfish)
KEGG pathway astr00562
Organism: Antennarius striatus (striated frogfish) (Eukaryotes > Animals > Fishes > other Teleostei)
Genes are placed on KEGG's reference pathway by orthology. The organism may not use every step.
Class: Metabolism > Carbohydrate metabolism

## Inositol phosphate metabolism, PI=> PIP2 => Ins(1,4,5)P3 => Ins(1,3,4,5)P4 (module M00130, complete in this genome)
1. 1-Phosphatidyl-D-myo-inositol => 1-Phosphatidyl-1D-myo-inositol 4-phosphate. ATP + 1-Phosphatidyl-D-myo-inositol <=> ADP + 1-Phosphatidyl-1D-myo-inositol 4-phosphate (R03361, EC 2.7.1.67). Catalysed by phosphatidylinositol 4-kinase A: pi4kab (137592243), pi4kaa (137608562); phosphatidylinositol 4-kinase type 2: pi4k2b (137600054), pi4k2a (137600059); phosphatidylinositol 4-kinase B: pi4kb (137602052), 137607039.
2. 1-Phosphatidyl-1D-myo-inositol 4-phosphate => 1-Phosphatidyl-D-myo-inositol 4,5-bisphosphate. ATP + 1-Phosphatidyl-1D-myo-inositol 4-phosphate <=> ADP + 1-Phosphatidyl-D-myo-inositol 4,5-bisphosphate (R03469, EC 2.7.1.68). Catalysed by 1-phosphatidylinositol-4-phosphate 5-kinase: pip5k1bb (137592232), pip5k1ca (137599112), 137601090, 137607168, pip5k1ba (137609012), 137611998; phosphatidylinositol-4-phosphate 5-kinase-like protein 1: 137592915, pip5kl1 (137608927).
3. 1-Phosphatidyl-D-myo-inositol 4,5-bisphosphate => D-myo-Inositol 1,4,5-trisphosphate. 1-Phosphatidyl-D-myo-inositol 4,5-bisphosphate + H2O <=> D-myo-Inositol 1,4,5-trisphosphate + 1,2-Diacyl-sn-glycerol (R03435, EC 3.1.4.11). Catalysed by phosphatidylinositol phospholipase C, gamma-1: 137598602, plcg1 (137614085); phosphatidylinositol phospholipase C, delta: plcd3b (137588464), plcd4a (137591252), 137593698, plcd4b (137605255), 137610060, 137612528, plcd1a (137614140); phosphatidylinositol phospholipase C, beta: plcb3 (137590308), plcb1 (137603511), plcb2 (137611209), plcb1l (137612994), 137612995; phosphatidylinositol phospholipase C, gamma-2: plcg2 (137594135); phosphatidylinositol phospholipase C, epsilon: plce1 (137588107); phosphatidylinositol phospholipase C, eta: 137588946, plch2b (137595981), plch1 (137596544).
4. D-myo-Inositol 1,4,5-trisphosphate => 1D-myo-Inositol 1,3,4,5-tetrakisphosphate. ATP + D-myo-Inositol 1,4,5-trisphosphate <=> ADP + 1D-myo-Inositol 1,3,4,5-tetrakisphosphate (R03433, EC 2.7.1.127). Catalysed by 1D-myo-inositol-triphosphate 3-kinase: itpkcb (137597182), itpkca (137606098), itpka (137610637), itpkb (137613032).

## Inositol phosphate metabolism, Ins(1,3,4,5)P4 => Ins(1,3,4)P3 => myo-inositol (module M00131, complete in this genome)
1. 1D-myo-Inositol 1,3,4,5-tetrakisphosphate => 1D-myo-Inositol 1,3,4-trisphosphate. 1D-myo-Inositol 1,3,4,5-tetrakisphosphate + H2O <=> 1D-myo-Inositol 1,3,4-trisphosphate + Orthophosphate (R03430, EC 3.1.3.56). Catalysed by inositol polyphosphate 5-phosphatase INPP5A: inpp5l (137592381), inpp5a (137603981); inositol polyphosphate 5-phosphatase INPP5J/K: inpp5jb (137592046), 137597154, inpp5kb (137606296), inpp5ja (137608480).
2. 1D-myo-Inositol 1,3,4-trisphosphate => D-myo-Inositol 3,4-bisphosphate. 1D-myo-Inositol 1,3,4-trisphosphate + H2O <=> D-myo-Inositol 3,4-bisphosphate + Orthophosphate (R03427, EC 3.1.3.57). Catalysed by inositol polyphosphate 1-phosphatase: inpp1 (137594890).
3. D-myo-Inositol 3,4-bisphosphate => 1D-myo-Inositol 3-phosphate. D-myo-Inositol 3,4-bisphosphate + H2O <=> 1D-myo-Inositol 3-phosphate + Orthophosphate (R04372, EC 3.1.3.66). Catalysed by inositol polyphosphate-4-phosphatase: 137591606, inpp4b (137600341), inpp4aa (137604797).
4. 1D-myo-Inositol 3-phosphate => myo-Inositol. 1D-myo-Inositol 3-phosphate + H2O <=> myo-Inositol + Orthophosphate (R01187, EC 3.1.3.25). Catalysed by myo-inositol-1(or 4)-monophosphatase: 137611862, impa1 (137612836), 137614260, 137614261.

## Inositol phosphate metabolism, Ins(1,3,4)P3 => phytate (module M00132, complete in this genome)
1. 1D-myo-Inositol 1,3,4-trisphosphate => 1D-myo-Inositol 1,3,4,6-tetrakisphosphate. ATP + 1D-myo-Inositol 1,3,4-trisphosphate <=> ADP + 1D-myo-Inositol 1,3,4,6-tetrakisphosphate (R03429, EC 2.7.1.159). Catalysed by inositol-1,3,4-trisphosphate 5/6-kinase / inositol-tetrakisphosphate 1-kinase: 137596604, itpk1b (137611387).
2. 1D-myo-Inositol 1,3,4,6-tetrakisphosphate => 1D-myo-Inositol 1,3,4,5,6-pentakisphosphate. ATP + 1D-myo-Inositol 1,3,4,6-tetrakisphosphate <=> ADP + 1D-myo-Inositol 1,3,4,5,6-pentakisphosphate (R03478, EC 2.7.1.140). Catalysed by inositol-polyphosphate multikinase: ipmkb (137588491).
3. 1D-myo-Inositol 1,3,4,5,6-pentakisphosphate => Phytic acid. Phytic acid + ADP <=> 1D-myo-Inositol 1,3,4,5,6-pentakisphosphate + ATP (R05202, EC 2.7.1.158). Catalysed by inositol-pentakisphosphate 2-kinase: ippk (137595027).

## Further reactions
  1-Phosphatidyl-D-myo-inositol => Inositol 1-phosphate. 1-Phosphatidyl-D-myo-inositol + H2O <=> Inositol 1-phosphate + 1,2-Diacyl-sn-glycerol (R03332, EC 3.1.4.11, 4.6.1.13). Catalysed by phosphatidylinositol phospholipase C, gamma-1: 137598602, plcg1; 1-phosphatidylinositol phosphodiesterase: 137601871, si:dkey-266f7.9 (137607764); phosphatidylinositol phospholipase C, delta: plcd3b, plcd4a, 137593698, plcd4b, 137610060, 137612528, plcd1a; phosphatidylinositol phospholipase C, beta: plcb3, plcb1, plcb2, plcb1l, 137612995; phosphatidylinositol phospholipase C, gamma-2: plcg2; phosphatidylinositol phospholipase C, epsilon: plce1; phosphatidylinositol phospholipase C, eta: 137588946, plch2b, plch1.
  Inositol 1-phosphate => myo-Inositol. Inositol 1-phosphate + H2O <=> myo-Inositol + Orthophosphate (R01185, EC 3.1.3.25). Catalysed by myo-inositol-1(or 4)-monophosphatase: 137611862, impa1, 137614260, 137614261.
  3-Oxopropanoate => Acetyl-CoA. 3-Oxopropanoate + CoA + NAD+ <=> Acetyl-CoA + CO2 + NADH + H+ (R00705, EC 1.2.1.18, 1.2.1.27). Catalysed by malonate-semialdehyde dehydrogenase (acetylating) / methylmalonate-semialdehyde dehydrogenase: 137610698, 137613293.
  3-Oxopropanoate => Acetyl-CoA. 3-Oxopropanoate + CoA + NADP+ <=> Acetyl-CoA + CO2 + NADPH + H+ (R00706, EC 1.2.1.18). Catalysed by malonate-semialdehyde dehydrogenase (acetylating) / methylmalonate-semialdehyde dehydrogenase: 137610698, 137613293.
  Glycerone phosphate => D-Glyceraldehyde 3-phosphate. D-Glyceraldehyde 3-phosphate <=> Glycerone phosphate (R01015, EC 5.3.1.1). Catalysed by triosephosphate isomerase (TIM): tpi1b (137601302).
  myo-Inositol => D-Glucuronate. myo-Inositol + Oxygen <=> D-Glucuronate + H2O (R01184, EC 1.13.99.1). Catalysed by inositol oxygenase: miox (137593530).
  myo-Inositol => 1-Phosphatidyl-D-myo-inositol. CDP-diacylglycerol + myo-Inositol <=> CMP + 1-Phosphatidyl-D-myo-inositol (R01802, EC 2.7.8.11). Catalysed by CDP-diacylglycerol--inositol 3-phosphatidyltransferase: 137610137, 137610138.
  1-Phosphatidyl-D-myo-inositol => 1-Phosphatidyl-1D-myo-inositol 3-phosphate. ATP + 1-Phosphatidyl-D-myo-inositol <=> ADP + 1-Phosphatidyl-1D-myo-inositol 3-phosphate (R03362, EC 2.7.1.137, 2.7.1.154). Catalysed by phosphatidylinositol 3-kinase: pik3c3 (137590721); phosphatidylinositol-4-phosphate 3-kinase: pik3c2a (137593453), pik3c2g (137594084), pik3c2b (137594823).
  1-Phosphatidyl-1D-myo-inositol 3-phosphate => 1-Phosphatidyl-D-myo-inositol. 1-Phosphatidyl-1D-myo-inositol 3-phosphate + H2O <=> 1-Phosphatidyl-D-myo-inositol + Orthophosphate (R03363, EC 3.1.3.64, 3.1.3.67). Catalysed by myotubularin: mtm1 (137590416); phosphatidylinositol-3,4,5-trisphosphate 3-phosphatase and dual-specificity protein phosphatase PTEN: ptenb (137588567), ptena (137604004).
  Phosphatidylinositol-3,4,5-trisphosphate => 1-Phosphatidyl-D-myo-inositol 4,5-bisphosphate. Phosphatidylinositol-3,4,5-trisphosphate + H2O <=> 1-Phosphatidyl-D-myo-inositol 4,5-bisphosphate + Orthophosphate (R04513, EC 3.1.3.67). Catalysed by phosphatidylinositol-3,4,5-trisphosphate 3-phosphatase and dual-specificity protein phosphatase PTEN: ptenb, ptena.
  1-Phosphatidyl-D-myo-inositol 4,5-bisphosphate => 1-Phosphatidyl-1D-myo-inositol 4-phosphate. 1-Phosphatidyl-D-myo-inositol 4,5-bisphosphate + H2O <=> 1-Phosphatidyl-1D-myo-inositol 4-phosphate + Orthophosphate (R04404, EC 3.1.3.36). Catalysed by inositol polyphosphate 5-phosphatase INPP5B/F: inpp5b (137601895), ocrl (137602738); inositol polyphosphate 5-phosphatase INPP5E: inpp5e (137592233); synaptojanin: synj1 (137605956).
  1-Phosphatidyl-1D-myo-inositol 4-phosphate => 1-Phosphatidyl-1D-myo-inositol 3,4-bisphosphate. ATP + 1-Phosphatidyl-1D-myo-inositol 4-phosphate <=> ADP + 1-Phosphatidyl-1D-myo-inositol 3,4-bisphosphate (R05795, EC 2.7.1.154). Catalysed by phosphatidylinositol-4-phosphate 3-kinase: pik3c2a, pik3c2g, pik3c2b.
  1-Phosphatidyl-1D-myo-inositol 3,4-bisphosphate => 1-Phosphatidyl-1D-myo-inositol 3-phosphate. 1-Phosphatidyl-1D-myo-inositol 3,4-bisphosphate + H2O <=> 1-Phosphatidyl-1D-myo-inositol 3-phosphate + Orthophosphate (R07299, EC 3.1.3.66). Catalysed by inositol polyphosphate-4-phosphatase: 137591606, inpp4b, inpp4aa.
  1-Phosphatidyl-1D-myo-inositol 3-phosphate => 1-Phosphatidyl-1D-myo-inositol 3,5-bisphosphate. ATP + 1-Phosphatidyl-1D-myo-inositol 3-phosphate <=> ADP + 1-Phosphatidyl-1D-myo-inositol 3,5-bisphosphate (R05802, EC 2.7.1.150). Catalysed by 1-phosphatidylinositol-3-phosphate 5-kinase: pikfyve (137604889).
  1-Phosphatidyl-1D-myo-inositol 3,5-bisphosphate => 1-Phosphatidyl-1D-myo-inositol 5-phosphate. 1-Phosphatidyl-1D-myo-inositol 3,5-bisphosphate + H2O <=> 1-Phosphatidyl-1D-myo-inositol 5-phosphate + Orthophosphate (R10928, EC 3.1.3.95). Catalysed by myotubularin: mtm1; myotubularin-related protein 1/2: mtmr1a (137590574), mtmr2 (137605995); myotubularin-related protein 3/4: mtmr3 (137592188), mtmr4 (137606765); myotubularin-related protein 6/7/8: mtmr6 (137587669), 137599743, mtmr7a (137602946); myotubularin-related protein 14: mtmr14 (137594992).
  1-Phosphatidyl-1D-myo-inositol 5-phosphate => 1-Phosphatidyl-D-myo-inositol 4,5-bisphosphate. ATP + 1-Phosphatidyl-1D-myo-inositol 5-phosphate <=> ADP + 1-Phosphatidyl-D-myo-inositol 4,5-bisphosphate (R05803, EC 2.7.1.149). Catalysed by 1-phosphatidylinositol-5-phosphate 4-kinase: 137595327, 137600430, pip4k2ca (137606447), pip4k2aa (137614273).
  1-Phosphatidyl-D-myo-inositol 4,5-bisphosphate => Phosphatidylinositol-3,4,5-trisphosphate. ATP + 1-Phosphatidyl-D-myo-inositol 4,5-bisphosphate <=> ADP + Phosphatidylinositol-3,4,5-trisphosphate (R04545, EC 2.7.1.153). Catalysed by phosphatidylinositol-4,5-bisphosphate 3-kinase catalytic subunit alpha/beta/delta: zgc:158659 (137590905), pik3cb (137596410), 137598942, pik3cd (137609503), 137611966; phosphatidylinositol-4,5-bisphosphate 3-kinase catalytic subunit gamma: si:rp71-17i16.5 (137588163), pik3cg (137589109).
  Phosphatidylinositol-3,4,5-trisphosphate => 1-Phosphatidyl-1D-myo-inositol 3,4-bisphosphate. Phosphatidylinositol-3,4,5-trisphosphate + H2O <=> 1-Phosphatidyl-1D-myo-inositol 3,4-bisphosphate + Orthophosphate (R09827, EC 3.1.3.36, 3.1.3.86). Catalysed by inositol polyphosphate 5-phosphatase INPP5B/F: inpp5b, ocrl; phosphatidylinositol-3,4,5-trisphosphate 5-phosphatase 1: inpp5d (137599042); phosphatidylinositol-3,4,5-trisphosphate 5-phosphatase 2: inppl1a (137596312), inppl1b (137602370); inositol polyphosphate 5-phosphatase INPP5E: inpp5e; synaptojanin: synj1.
  1-Phosphatidyl-1D-myo-inositol 3,5-bisphosphate => 1-Phosphatidyl-1D-myo-inositol 3-phosphate. 1-Phosphatidyl-1D-myo-inositol 3,5-bisphosphate + H2O <=> 1-Phosphatidyl-1D-myo-inositol 3-phosphate + Orthophosphate (R12124, EC 3.1.3.-). Catalysed by phosphatidylinositol 3,5-bisphosphate 5-phosphatase: fig4a (137613765).
  1-Phosphatidyl-1D-myo-inositol 4-phosphate => 1-Phosphatidyl-D-myo-inositol. 1-Phosphatidyl-1D-myo-inositol 4-phosphate + H2O <=> 1-Phosphatidyl-D-myo-inositol + Orthophosphate (R11680, EC 3.1.3.-). Catalysed by phosphatidylinositol 4-phosphatase: sacm1la (137607690); phosphatidylinositol 4-phosphatase: inpp5f (137603439).
  D-myo-Inositol 1,4,5-trisphosphate => 1D-myo-Inositol 1,4-bisphosphate. D-myo-Inositol 1,4,5-trisphosphate + H2O <=> 1D-myo-Inositol 1,4-bisphosphate + Orthophosphate (R03394, EC 3.1.3.56). Catalysed by inositol polyphosphate 5-phosphatase INPP5A: inpp5l, inpp5a; inositol polyphosphate 5-phosphatase INPP5J/K: inpp5jb, 137597154, inpp5kb, inpp5ja.
  1D-myo-Inositol 1,4-bisphosphate => myo-Inositol 4-phosphate. 1D-myo-Inositol 1,4-bisphosphate + H2O <=> myo-Inositol 4-phosphate + Orthophosphate (R03393, EC 3.1.3.57). Catalysed by inositol polyphosphate 1-phosphatase: inpp1.
  myo-Inositol 4-phosphate => myo-Inositol. myo-Inositol 4-phosphate + H2O <=> myo-Inositol + Orthophosphate (R01186, EC 3.1.3.25). Catalysed by myo-inositol-1(or 4)-monophosphatase: 137611862, impa1, 137614260, 137614261.
  D-myo-Inositol 1,4,5-trisphosphate => 1D-myo-Inositol 1,4,5,6-tetrakisphosphate. ATP + D-myo-Inositol 1,4,5-trisphosphate <=> ADP + 1D-myo-Inositol 1,4,5,6-tetrakisphosphate (R05800, EC 2.7.1.151). Catalysed by inositol-polyphosphate multikinase: ipmkb.
  1D-myo-Inositol 1,4,5,6-tetrakisphosphate => 1D-myo-Inositol 1,3,4,5,6-pentakisphosphate. ATP + 1D-myo-Inositol 1,4,5,6-tetrakisphosphate <=> ADP + 1D-myo-Inositol 1,3,4,5,6-pentakisphosphate (R05801, EC 2.7.1.151). Catalysed by inositol-polyphosphate multikinase: ipmkb.
  1D-myo-Inositol 1,3,4,5-tetrakisphosphate => D-myo-Inositol 1,4,5-trisphosphate. 1D-myo-Inositol 1,3,4,5-tetrakisphosphate + H2O <=> D-myo-Inositol 1,4,5-trisphosphate + Orthophosphate (R03434, EC 3.1.3.62). Catalysed by multiple inositol-polyphosphate phosphatase / 2,3-bisphosphoglycerate 3-phosphatase: minpp1b (137588639), 137603472, 137603473.
  1D-myo-Inositol 1,3,4-trisphosphate => 1D-myo-Inositol 1,3,4,5-tetrakisphosphate. ATP + 1D-myo-Inositol 1,3,4-trisphosphate <=> ADP + 1D-myo-Inositol 1,3,4,5-tetrakisphosphate (R03428, EC 2.7.1.159). Catalysed by inositol-1,3,4-trisphosphate 5/6-kinase / inositol-tetrakisphosphate 1-kinase: 137596604, itpk1b.
  Phytic acid => 1-Diphosinositol pentakisphosphate. ATP + Phytic acid <=> ADP + 1-Diphosinositol pentakisphosphate (R05799, EC 2.7.4.24). Catalysed by inositol-hexakisphosphate/diphosphoinositol-pentakisphosphate 1-kinase: ppip5k1b (137593492), ppip5k1a (137600603).
  1-Diphosinositol pentakisphosphate => 1D-myo-Inositol 1,5-bis(diphosphate) 2,3,4,6-tetrakisphosphate. ATP + 1-Diphosinositol pentakisphosphate <=> ADP + 1D-myo-Inositol 1,5-bis(diphosphate) 2,3,4,6-tetrakisphosphate (R10548, EC 2.7.4.21). Catalysed by inositol-hexakisphosphate 5-kinase: ip6k1 (137595108), 137595158, 137595956.
  Phytic acid => 5-PP-InsP5. ATP + Phytic acid <=> ADP + 5-PP-InsP5 (R09087, EC 2.7.4.21). Catalysed by inositol-hexakisphosphate 5-kinase: ip6k1, 137595158, 137595956.
  5-PP-InsP5 => 1D-myo-Inositol 1,5-bis(diphosphate) 2,3,4,6-tetrakisphosphate. ATP + 5-PP-InsP5 <=> ADP + 1D-myo-Inositol 1,5-bis(diphosphate) 2,3,4,6-tetrakisphosphate (R08964, EC 2.7.4.24). Catalysed by inositol-hexakisphosphate/diphosphoinositol-pentakisphosphate 1-kinase: ppip5k1b, ppip5k1a.
  D-myo-Inositol 1,3-bisphosphate => Inositol 1-phosphate. D-myo-Inositol 1,3-bisphosphate + H2O <=> Inositol 1-phosphate + Orthophosphate (R03330, EC 3.1.3.64). Catalysed by myotubularin: mtm1.
  1D-myo-Inositol 3,4,5,6-tetrakisphosphate <=> 1D-myo-Inositol 1,3,4,5,6-pentakisphosphate. ATP + 1D-myo-Inositol 3,4,5,6-tetrakisphosphate <=> ADP + 1D-myo-Inositol 1,3,4,5,6-pentakisphosphate (R03479, EC 2.7.1.134). Catalysed by inositol-1,3,4-trisphosphate 5/6-kinase / inositol-tetrakisphosphate 1-kinase: 137596604, itpk1b.
  D-Glucose 6-phosphate <=> 1D-myo-Inositol 3-phosphate (R07324, EC 5.5.1.4). Catalysed by myo-inositol-1-phosphate synthase: 137611390.

## Modules complete in this genome
  Inositol phosphate metabolism, PI=> PIP2 => Ins(1,4,5)P3 => Ins(1,3,4,5)P4 (M00130)
  Inositol phosphate metabolism, Ins(1,3,4,5)P4 => Ins(1,3,4)P3 => myo-inositol (M00131)
  Inositol phosphate metabolism, Ins(1,3,4)P3 => phytate (M00132)
